Streptomycin biosynthesis - Roseovarius pelagicus
KEGG pathway rpel00521
Organism: Roseovarius pelagicus (Prokaryotes > Bacteria > Alphaproteobacteria > Roseovarius)
Genes are placed on KEGG's reference pathway by orthology. The organism may not use every step.
Class: Metabolism > Biosynthesis of other secondary metabolites

Streptomycin is an aminocyclitol-aminoglycoside antibiotic produced by Streptomyces griseus. Streptomycin consists of aminocyclitol (streptidine), 6-deoxyhexose (streptose), and N-methyl-L-glucosamine moieties, which are formed by independent biosynthetic pathways. All of the moieties are derived from D-glucose. The streptidine moiety is synthesized via myo-inositol, which is then oxidized at C-1 and transaminated to give scyllo-inosamine. After phosphorylation, the compound is transamidinated by arginine. The same procedure is repeated at the C-3 position. The streptose moiety is made from D-glucose via a dTDP-glucose pathway. The exact biosynthetic route for the N-methyl-L-glucosamine moiety is unknown, though the biosynthetic gene cluster have been proposed.

dTDP-L-Rha biosynthesis, Glc-1P => dTDP-L-Rha (module M00793, complete in this genome):
(1) D-Glucose 1-phosphate => dTDP-glucose. dTTP + D-Glucose 1-phosphate <=> Diphosphate + dTDP-glucose (R02328, EC 2.7.7.24). Catalysed by glucose-1-phosphate thymidylyltransferase: rfbA (N7U68_17520).
(2) dTDP-glucose => dTDP-4-oxo-6-deoxy-D-glucose. dTDP-glucose <=> dTDP-4-oxo-6-deoxy-D-glucose + H2O (R06513, EC 4.2.1.46). Catalysed by dTDP-glucose 4,6-dehydratase: rfbB (N7U68_17530).
(3) dTDP-4-oxo-6-deoxy-D-glucose <=> dTDP-4-dehydro-beta-L-rhamnose (R06514, EC 5.1.3.13). Catalysed by dTDP-4-dehydrorhamnose 3,5-epimerase: N7U68_17345, rfbC (N7U68_17535).
(4) dTDP-4-dehydro-beta-L-rhamnose => dTDP-L-rhamnose. dTDP-L-rhamnose + NADP+ <=> dTDP-4-dehydro-beta-L-rhamnose + NADPH + H+ (R02777, EC 1.1.1.133). Catalysed by dTDP-4-dehydrorhamnose reductase: rfbD (N7U68_17525).

Further reactions:
* D-Glucose 1-phosphate <=> D-Glucose 6-phosphate (R08639, EC 5.4.2.2). Catalysed by phosphomannomutase / phosphoglucomutase: N7U68_10355.
* 1D-myo-Inositol 3-phosphate => myo-Inositol. 1D-myo-Inositol 3-phosphate + H2O <=> myo-Inositol + Orthophosphate (R01187, EC 3.1.3.25). Catalysed by myo-inositol-1(or 4)-monophosphatase: N7U68_10735, N7U68_16830.
* D-Glucose => D-Glucose 6-phosphate. ATP + D-Glucose <=> ADP + D-Glucose 6-phosphate (R00299, EC 2.7.1.2). Catalysed by glucokinase: N7U68_08715.

Compounds on the reference map, across all species:
D-Glucose; D-Glucose 6-phosphate; D-Glucose 1-phosphate; myo-Inositol; Streptomycin; dTDP-4-dehydro-beta-L-rhamnose; 2,4,6/3,5-Pentahydroxycyclohexanone; dTDP-glucose; Streptidine 6-phosphate; Streptomycin 6-phosphate; 1-Amino-1-deoxy-scyllo-inositol; Dihydrostreptomycin 6-phosphate; 1-Amino-1-deoxy-scyllo-inositol 4-phosphate; 1-Guanidino-1-deoxy-scyllo-inositol 4-phosphate; 1D-1-Guanidino-3-amino-1,3-dideoxy-scyllo-inositol; dTDP-L-rhamnose; dTDP-L-dihydrostreptose; 1D-myo-Inositol 3-phosphate; 1-Guanidino-1-deoxy-scyllo-inositol; 1D-1-Guanidino-1-deoxy-3-dehydro-scyllo-inositol; O-(1->4)-alpha-L-Dihydrostreptosyl-streptidine 6-phosphate; NDP-N-methyl-L-glucosamine; N1-Amidinostreptamine 6-phosphate; dTDP-4-oxo-6-deoxy-D-glucose

Modules complete in this genome:
* dTDP-L-Rha biosynthesis, Glc-1P => dTDP-L-Rha (M00793)

Related pathways:
* Polyketide sugar unit biosynthesis
